Organism: Priestia megaterium NBRC 15308 = ATCC 14581. Proteins placed by automatic annotation (unreviewed entries).

Member: thymidylate synthase (EC 2.1.1.45). Genes: thyA (BG04_977, A0A0B6AL94)
  dUMP + (6R)-5,10-methylene-5,6,7,8-tetrahydrofolate = 7,8-dihydrofolate + dTMP [RHEA:12104]

Pathway: dTTP biosynthesis (pyrimidine metabolism) in Priestia megaterium NBRC 15308 = ATCC 14581.
